Organism: Sphingopyxis lindanitolerans. Proteins placed by automatic annotation (unreviewed entries).

Sub-pathway: dimethylallyl diphosphate from (2E)-4-hydroxy-3-methylbutenyl diphosphate
Step 1 of 1: 4-hydroxy-3-methylbut-2-enyl diphosphate reductase (EC 1.17.7.4). Genes: ispH (CVO77_03410, A0A2S8B5E9)
  isopentenyl diphosphate + 2 oxidized [2Fe-2S]-[ferredoxin] + H2O = (2E)-4-hydroxy-3-methylbut-2-enyl diphosphate + 2 reduced [2Fe-2S]-[ferredoxin] + 2 H(+) [RHEA:24488]
  dimethylallyl diphosphate + 2 oxidized [2Fe-2S]-[ferredoxin] + H2O = (2E)-4-hydroxy-3-methylbut-2-enyl diphosphate + 2 reduced [2Fe-2S]-[ferredoxin] + 2 H(+) [RHEA:24825]

Pathway: dimethylallyl diphosphate biosynthesis (isoprenoid biosynthesis) in Sphingopyxis lindanitolerans.
